# Protein modification > cysteine disulfide formation > apoplast

Organism: Oryza sativa Kitaake
Source: MapMan bin assignment (PLAZA 5.0)

Protein modification > cysteine disulfide formation > apoplast > atypical quiescin sulfhydryl oxidase (QSOX) (1):
- OsKitaake05g254100

Identifier: 18.12.4
Parent bin: Protein modification > cysteine disulfide formation
Child terms with annotated genes: Protein modification > cysteine disulfide formation > apoplast > atypical quiescin sulfhydryl oxidase (QSOX) (1)
